L-histidine biosynthesis in Brevibacterium ravenspurgense

Class: Amino-acid biosynthesis. Proteins placed by automatic annotation (unreviewed entries).

Sub-pathway: L-histidine from 5-phospho-alpha-D-ribose 1-diphosphate
Step 1 of 9: ATP phosphoribosyltransferase (EC 2.4.2.17). Genes: hisG (Bravens_01142, A0A150H7N7)
  1-(5-phospho-beta-D-ribosyl)-ATP + diphosphate = 5-phospho-alpha-D-ribose 1-diphosphate + ATP [RHEA:18473]
Step 2 of 9: phosphoribosyl-ATP diphosphatase (EC 3.6.1.31). Genes: hisE (Bravens_01141, A0A150H7Y0)
  1-(5-phospho-beta-D-ribosyl)-ATP + H2O = 1-(5-phospho-beta-D-ribosyl)-5'-AMP + diphosphate + H(+) [RHEA:22828]
Step 3 of 9: phosphoribosyl-AMP cyclohydrolase (EC 3.5.4.19); phosphoribosyl-ATP diphosphatase (EC 3.6.1.31). Genes: hisI (Bravens_01146, A0A150H8Y4)
  1-(5-phospho-beta-D-ribosyl)-5'-AMP + H2O = 1-(5-phospho-beta-D-ribosyl)-5-[(5-phospho-beta-D-ribosylamino)methylideneamino]imidazole-4-carboxamide [RHEA:20049]
  1-(5-phospho-beta-D-ribosyl)-ATP + H2O = 1-(5-phospho-beta-D-ribosyl)-5'-AMP + diphosphate + H(+) [RHEA:22828]
Step 4 of 9: 1-(5-phosphoribosyl)-5-[(5-phosphoribosylamino)methylideneamino]imidazole-4-carboxamide isomerase (EC 5.3.1.16). Genes: priA_1 (Bravens_00255, A0A150HCG9)
  1-(5-phospho-beta-D-ribosyl)-5-[(5-phospho-beta-D-ribosylamino)methylideneamino]imidazole-4-carboxamide = 5-[(5-phospho-1-deoxy-D-ribulos-1-ylimino)methylamino]-1-(5-phospho-beta-D-ribosyl)imidazole-4-carboxamide [RHEA:15469]
Step 5 of 9: imidazole glycerol-phosphate synthase (EC 4.3.2.10). Genes: hisF (Bravens_01145, A0A150H7N5)
  5-[(5-phospho-1-deoxy-D-ribulos-1-ylimino)methylamino]-1-(5-phospho-beta-D-ribosyl)imidazole-4-carboxamide + L-glutamine = D-erythro-1-(imidazol-4-yl)glycerol 3-phosphate + 5-amino-1-(5-phospho-beta-D-ribosyl)imidazole-4-carboxamide + L-glutamate + H(+) [RHEA:24793]
Step 5 of 9: imidazole glycerol-phosphate synthase (EC 4.3.2.10); glutaminase (EC 3.5.1.2). Genes: hisH (Bravens_00254, A0A150HCE9)
  5-[(5-phospho-1-deoxy-D-ribulos-1-ylimino)methylamino]-1-(5-phospho-beta-D-ribosyl)imidazole-4-carboxamide + L-glutamine = D-erythro-1-(imidazol-4-yl)glycerol 3-phosphate + 5-amino-1-(5-phospho-beta-D-ribosyl)imidazole-4-carboxamide + L-glutamate + H(+) [RHEA:24793]
  L-glutamine + H2O = L-glutamate + NH4(+) [RHEA:15889]
Step 6 of 9: imidazoleglycerol-phosphate dehydratase (EC 4.2.1.19). Genes: hisB (Bravens_00252, A0A150HDQ2)
  D-erythro-1-(imidazol-4-yl)glycerol 3-phosphate = 3-(imidazol-4-yl)-2-oxopropyl phosphate + H2O [RHEA:11040]
Step 7 of 9: histidinol-phosphate transaminase (EC 2.6.1.9). Genes: pat (Bravens_01699, A0A150H731)
  L-histidinol phosphate + 2-oxoglutarate = 3-(imidazol-4-yl)-2-oxopropyl phosphate + L-glutamate [RHEA:23744]
Step 8 of 9: histidinol-phosphatase (EC 3.1.3.15). Genes: hisN (Bravens_01435, A0A150H8F9)
  L-histidinol phosphate + H2O = L-histidinol + phosphate [RHEA:14465]
Step 9 of 9: histidinol dehydrogenase (EC 1.1.1.23). Genes: hisD (Bravens_00983, A0A150H7B4)
  L-histidinol + 2 NAD(+) + H2O = L-histidine + 2 NADH + 3 H(+) [RHEA:20641]
